A KEGG organism pathway
Organism: Mediterraneibacter flintii 13CB18C
Derived from the reference map by orthology, which does not show that the pathway is active here.
Only part of this genome's gene assignments is listed here.

## Reactions
  L-Tyrosine <=> 3-(4-Hydroxyphenyl)pyruvate. L-Tyrosine + 2-Oxoglutarate <=> 3-(4-Hydroxyphenyl)pyruvate + L-Glutamate (R00734, EC 2.6.1.9). Catalysed by histidinol-phosphate aminotransferase: hisC (Meflin_14870).
  3,4-Dihydroxyphenylethyleneglycol <=> 3,4-Dihydroxymandelaldehyde. 3,4-Dihydroxyphenylethyleneglycol + NAD+ <=> 3,4-Dihydroxymandelaldehyde + NADH + H+ (R04880, EC 1.1.1.1). Catalysed by acetaldehyde dehydrogenase / alcohol dehydrogenase: adhE (Meflin_10230).

The pathway described above: Tyrosine metabolism - Mediterraneibacter flintii 13CB18C
KEGG pathway mfln00350
Class: Metabolism > Amino acid metabolism
